Organism: Tarenaya hassleriana
Source: MapMan bin assignment (PLAZA 5.0)

Genes assigned to this bin (1):
- THA.LOC104800856

MapMan bin: RNA processing > organelle machinery > pre-mRNA splicing > mitochondrial RNA splicing > splicing factor (MID1)
Identifier: 16.11.4.2.4
Parent bin: RNA processing > organelle machinery > pre-mRNA splicing > mitochondrial RNA splicing
